# Coenzyme metabolism > tetrapyrrol biosynthesis > uroporphyrinogen III formation

Organism: Vaccinium macrocarpon
Source: MapMan bin assignment (PLAZA 5.0)

Coenzyme metabolism > tetrapyrrol biosynthesis > uroporphyrinogen III formation > porphobilinogen deaminase (1):
- vmacro11667

Coenzyme metabolism > tetrapyrrol biosynthesis > uroporphyrinogen III formation > uroporphyrinogen III synthase (1):
- vmacro21557

Identifier: 7.12.2
Parent bin: Coenzyme metabolism > tetrapyrrol biosynthesis
Child terms with annotated genes: Coenzyme metabolism > tetrapyrrol biosynthesis > uroporphyrinogen III formation > porphobilinogen deaminase (1); Coenzyme metabolism > tetrapyrrol biosynthesis > uroporphyrinogen III formation > uroporphyrinogen III synthase (1)
